Organism: Fragaria vesca
Source: MapMan bin assignment (PLAZA 5.0)

Genes assigned to this bin (1):
- FvH4_5g17430

MapMan bin: Vesicle trafficking > endocytic trafficking > Retromer-mediated protein recycling > Retromer complex > component VPS26c
Identifier: 22.4.2.1.4
Parent bin: Vesicle trafficking > endocytic trafficking > Retromer-mediated protein recycling > Retromer complex
